AGORA2 Escherichia coli Mt1B1: Unassigned
Organism: Escherichia coli Mt1B1
5 reactions and 7 genes.

1. Propanoate:CoA ligase (AMP-forming) irreversible (r0318i)
   ATP + proton + Propionate => Propinol adenylate + Diphosphate  (cytosol)
   Genes: Escherichia_coli_Mt1B1__.RAST.CDS.343

2. Propinol Adenylate:Coa Ligase (AMP-Forming) Ec:6.2.1.17 Ec:6.2.1.1 (r0220)
   Propinol adenylate + Coenzyme A <=> AMP + proton + Propanoyl-CoA  (cytosol)
   Genes: Escherichia_coli_Mt1B1__.RAST.CDS.343

3. ATP:(R)-Glycerate 3-Phosphotransferase Ec:2.7.1.31 (r0339)
   ATP + D-glycerate => 3-Phospho-D-glycerate + ADP + proton  (cytosol)
   Genes: Escherichia_coli_Mt1B1__.RAST.CDS.4277 or Escherichia_coli_Mt1B1__.RAST.CDS.10 or Escherichia_coli_Mt1B1__.RAST.CDS.4940 or Escherichia_coli_Mt1B1__.RAST.CDS.4939

4. Isocitrate:NADP+ Oxidoreductase (Decarboxylating) Ec:1.1.1.42 (r0422)
   Isocitrate + Nicotinamide adenine dinucleotide phosphate <=> oxalatosuccinate(3-) + proton + Nicotinamide adenine dinucleotide phosphate - reduced  (cytosol)
   Genes: Escherichia_coli_Mt1B1__.RAST.CDS.3532 or Escherichia_coli_Mt1B1__.RAST.CDS.3600

5. Oxalosuccinate:NADP+ Oxidoreductase (Decarboxylating) Ec:1.1.1.42 (r0082)
   oxalatosuccinate(3-) + proton => 2-Oxoglutarate + Carbon dioxide  (cytosol)
   Genes: Escherichia_coli_Mt1B1__.RAST.CDS.3532 or Escherichia_coli_Mt1B1__.RAST.CDS.3600